L-alanine degradation via transaminase pathway in Serendipita indica DSM 11827

Class: Amino-acid degradation. Proteins placed by automatic annotation (unreviewed entries).

Other members. Genes: PIIN_03558 (G4TE89)
